Organism: Actinomadura macrotermitis. Proteins placed by automatic annotation (unreviewed entries).

Member: UDP-glucose--hexose-1-phosphate uridylyltransferase (EC 2.7.7.12). Genes: galT (ACRB68_57710, A0A7K0C2J9)
  alpha-D-galactose 1-phosphate + UDP-alpha-D-glucose = alpha-D-glucose 1-phosphate + UDP-alpha-D-galactose [RHEA:13989]
Member: UDP-glucose 4-epimerase (EC 5.1.3.2). Genes: galE_1 (ACRB68_50030, A0A7K0C0N2), galE_2 (ACRB68_55030, A0A7K0C1Q6)
  UDP-alpha-D-glucose = UDP-alpha-D-galactose [RHEA:22168]

Pathway: galactose metabolism (carbohydrate metabolism) in Actinomadura macrotermitis.
